Glyoxylate and dicarboxylate metabolism in Clostridium massiliodielmoense
Subsystem of 1776385.3 (emmamglass/ProbioticsAndWomensHealth), a genome-scale metabolic model of Clostridium massiliodielmoense. It holds 8 reactions and 10 genes.
The model file names no subsystems; reactions are grouped by the subsystem or pathway that their identifiers have in BiGG, VMH, KEGG or MetaCyc, so a group may be only a fragment of its pathway.
The model names genes by KEGG entries, such as spoa:EQM13_03605. These are probably homologs, not this organism's own genes.

- Hydroxypyruvate <=> Tartronate semialdehyde in the cytosol. Hydroxypyruvate Aldose-Ketose-Isomerase (EC 5.3.1.22), encoded by spoa:EQM13_03605 or nga:Ngar_c07090.
- 4-Hydroxy-2-oxoglutarate <=> Glyoxalate + Pyruvate in the cytosol. 2-Keto-4-Hydroxyglutaric Aldolase (EC 4.1.3.16, 4.1.3.42), encoded by scz:ABE83_01925 or cbn:CbC4_0769.
- NAD + Glycolate <=> NADH + Glyoxalate + H+ in the cytosol. Glycolate dehydrogenase (NAD) (EC 1.1.1.26, 1.1.1.29, 1.1.99.14), encoded by cno:NT01CX_0980.
- Ethylmalonyl-CoA <=> (2R)-ethylmalonyl-CoA in the cytosol. (2S)-ethylmalonyl-CoA epimerase (EC 5.1.99.1), encoded by cno:NT01CX_2371.
- 2-Phosphoglycolate + H2O => Glycolate + Phosphate in the cytosol. Phosphoglycolate Phosphatase, Glyoxysomal (EC 3.1.3.18), encoded by luo:HHL09_18700.
- O2 + Glycolate => H2O2 + Glyoxalate in the cytosol. (S)-2-Hydroxy-Acid Oxidase (EC 1.1.3.15), encoded by cno:NT01CX_1612.
- 2 H2O2 => 2 H2O + O2 in the cytosol. CAT (EC 1.11.1.21, 1.11.1.6), encoded by rsa:RSal33209_0845.
- NAD + Formate => NADH + CO2 in the cytosol. Nad+ Oxidoreductase (EC 1.17.1.9, 1.2.1.2), encoded by mff:MFFC18_30690.